One subsystem of EMBL GEMs Arcobacter marinus SH 4D Col1, a genome-scale metabolic model of Arcobacter marinus SH 4D Col1: 8 reactions and 9 genes.
The model file names no subsystems; reactions are grouped by the subsystem or pathway that their identifiers have in BiGG, VMH, KEGG or MetaCyc, so a group may be only a fragment of its pathway.

reaction | equation | compartment | EC | gene rule | PMID
Fumarase | Fumarate + H2O <=> L-Malate | cytosol | 4.2.1.2 | WP_079578396.1 or WP_079578973.1 | -
Malate dehydrogenase | L-Malate + NAD+ <=> H+ + NADH + Oxaloacetate | cytosol | 1.1.1.37 | WP_079576921.1 or WP_079577500.1 | -
Citrate synthase | Acetyl-CoA + H2O + Oxaloacetate => Citrate + CoA + H+ | cytosol | 2.3.3.3 | WP_079579944.1 | -
Aconitase | Citrate <=> Isocitrate | cytosol | 4.2.1.3 | WP_079577205.1 | -
Aconitase (half-reaction B, Isocitrate hydro-lyase) | Cis-Aconitate + H2O <=> Isocitrate | cytosol | 4.2.1.3 | WP_079577205.1 | -
Isocitrate dehydrogenase (NADP) | Isocitrate + NADP+ <=> 2-Oxoglutarate + CO2 + NADPH | cytosol | 1.1.1.42 | WP_079577749.1 | -
Aconitase (half-reaction A, Citrate hydro-lyase) | Citrate <=> Cis-Aconitate + H2O | cytosol | 4.2.1.3 | WP_079577205.1 | -
Succinyl-CoA synthetase (ADP-forming) | ATP + CoA + Succinate <=> ADP + Phosphate + Succinyl-CoA | cytosol | 6.2.1.5 | WP_079577940.1 and WP_079577941.1 | -

Subsystem: Citric Acid Cycle